# Pyrimidine metabolism - Leptospira iowaensis
KEGG pathway liow00240
Organism: Leptospira iowaensis (Prokaryotes > Bacteria > Spirochaetota > Leptospira)
Genes are placed on KEGG's reference pathway by orthology. The organism may not use every step.
Only part of this genome's gene assignments is listed here.
Class: Metabolism > Nucleotide metabolism

De novo pyrimidine biosynthesis, glutamine (+ PRPP) => UMP (module M00051, partly present):
(1) L-Glutamine => Carbamoyl phosphate. 2 ATP + L-Glutamine + HCO3- + H2O <=> 2 ADP + Orthophosphate + L-Glutamate + Carbamoyl phosphate (R00575, EC 6.3.5.5). Catalysed by carbamoyl-phosphate synthase large subunit: carB (AB3N60_06230); carbamoyl-phosphate synthase small subunit: carA (AB3N60_03900).
(2) Carbamoyl phosphate => N-Carbamoyl-L-aspartate. Carbamoyl phosphate + L-Aspartate <=> Orthophosphate + N-Carbamoyl-L-aspartate (R01397, EC 2.1.3.2). Catalysed by aspartate carbamoyltransferase catalytic subunit: pyrB (AB3N60_04965).
(3) N-Carbamoyl-L-aspartate <=> (S)-Dihydroorotate. Reaction R01993.
(4) (S)-Dihydroorotate <=> Orotate. (S)-Dihydroorotate + Quinone <=> Orotate + Hydroquinone (R01868, EC 1.3.5.2). Catalysed by dihydroorotate dehydrogenase: AB3N60_00440.
(5) Orotate + 5-Phospho-alpha-D-ribose 1-diphosphate <=> Orotidine 5'-phosphate. Orotidine 5'-phosphate + Diphosphate <=> Orotate + 5-Phospho-alpha-D-ribose 1-diphosphate (R01870, EC 2.4.2.10). Catalysed by orotate phosphoribosyltransferase: pyrE (AB3N60_12340).
(6) Orotidine 5'-phosphate => UMP. Orotidine 5'-phosphate <=> UMP + CO2 (R00965, EC 4.1.1.23). Catalysed by orotidine-5'-phosphate decarboxylase: pyrF (AB3N60_18220).

Pyrimidine deoxyribonucleotide biosynthesis, UDP => dTTP (module M00938, partly present):
(1) UDP => dUDP. Reaction R02018.
(2) dUDP <=> dUTP. Reaction R02331.
(3) dUTP => dUMP. dUTP + H2O <=> dUMP + Diphosphate (R02100, EC 3.6.1.23). Catalysed by dUTP diphosphatase: dut (AB3N60_07540).
(4) dUMP => dTMP. 5,10-Methylenetetrahydrofolate + dUMP + NADPH + H+ <=> Tetrahydrofolate + dTMP + NADP+ (R06613, EC 2.1.1.148). Catalysed by thymidylate synthase (FAD): thyX (AB3N60_16680).
(5) dTMP => dTDP. ATP + dTMP <=> ADP + dTDP (R02094, EC 2.7.4.9). Catalysed by dTMP kinase: tmk (AB3N60_06130).
(6) dTDP <=> dTTP. Reaction R02093.

Further reactions:
  UMP <=> UDP. ATP + UMP <=> ADP + UDP (R00158, EC 2.7.4.22). Catalysed by uridylate kinase: pyrH (AB3N60_13295).
  UMP => Uridine. UMP + H2O <=> Uridine + Orthophosphate (R00963, EC 3.1.3.5). Catalysed by 5'/3'-nucleotidase: surE (AB3N60_02190).
  dUMP => dUDP. ATP + dUMP <=> ADP + dUDP (R02098, EC 2.7.4.9). Catalysed by dTMP kinase: tmk.
  dUMP => Deoxyuridine. dUMP + H2O <=> Deoxyuridine + Orthophosphate (R02102, EC 3.1.3.5). Catalysed by 5'/3'-nucleotidase: surE.
  dTMP => Thymidine. dTMP + H2O <=> Thymidine + Orthophosphate (R01569, EC 3.1.3.5). Catalysed by 5'/3'-nucleotidase: surE.
  dTTP => dTMP. dTTP + H2O <=> dTMP + Diphosphate (R11323, EC 3.6.1.9). Catalysed by nucleoside triphosphate diphosphatase: mazG (AB3N60_03100).
  UTP => UMP. UTP + H2O <=> UMP + Diphosphate (R00662, EC 3.6.1.9). Catalysed by nucleoside triphosphate diphosphatase: mazG.
  CTP => CMP. CTP + H2O <=> CMP + Diphosphate (R00515, EC 3.6.1.9). Catalysed by nucleoside triphosphate diphosphatase: mazG.
  CMP => Cytidine. CMP + H2O <=> Cytidine + Orthophosphate (R00511, EC 3.1.3.5). Catalysed by 5'/3'-nucleotidase: surE.
  CMP <=> CDP. ATP + CMP <=> ADP + CDP (R00512, EC 2.7.4.25). Catalysed by CMP/dCMP kinase: cmk (AB3N60_13200).
  dCMP => Deoxycytidine. dCMP + H2O <=> Deoxycytidine + Orthophosphate (R01664, EC 3.1.3.5). Catalysed by 5'/3'-nucleotidase: surE.
  dCMP <=> dCDP. ATP + dCMP <=> ADP + dCDP (R01665, EC 2.7.4.25). Catalysed by CMP/dCMP kinase: cmk.
  dCTP => dUTP. dCTP + H2O <=> dUTP + Ammonia (R02325, EC 3.5.4.13). Catalysed by dCTP deaminase: dcd (AB3N60_16410).
  3'-UMP => Uridine. 3'-UMP + H2O <=> Uridine + Orthophosphate (R01877, EC 3.1.3.6). Catalysed by 5'/3'-nucleotidase: surE.
  3'-CMP => Cytidine. 3'-CMP + H2O <=> Cytidine + Orthophosphate (R02370, EC 3.1.3.6). Catalysed by 5'/3'-nucleotidase: surE.
